EMBL GEMs Actinoplanes awajinensis subsp mycoplanecinus NRRL B 16712: Pyrimidine metabolism
Organism: Actinoplanes awajinensis subsp mycoplanecinus NRRL B 16712
3 reactions and 2 genes.
The model file names no subsystems; reactions are grouped by the subsystem or pathway that their identifiers have in BiGG, VMH, KEGG or MetaCyc, so a group may be only a fragment of its pathway.

1. DCTP deaminase, EC 3.5.4.13
   CTP + H+ + H2O => Ammonium + UTP  (cytosol)
   Genes: WP_067702165.1

2. ITP:cytidine 5'-phosphotransferase, EC 2.7.1.48
   Cytidine + ITP => CMP + H+ + IDP  (cytosol)
   Genes: WP_083972648.1

3. Uridine kinase (ITP:Uridine), EC 2.7.1.48
   ITP + Uridine => H+ + IDP + UMP  (cytosol)
   Genes: WP_083972648.1